# Phytohormone action > ethylene > perception and signal transduction > receptor protein (ETR/ERS)

Organism: Olea europaea
Source: MapMan bin assignment (PLAZA 5.0)

Genes assigned to this bin (6):
- Oeu003502.2
- Oeu006449.1
- Oeu033247.1
- Oeu048713.1
- Oeu058333.2
- Oeu058430.2

Identifier: 11.5.2.1
Parent bin: Phytohormone action > ethylene > perception and signal transduction
